# RNA processing > RNA modification > mRNA methylation > adenosine N6-methylation > E3 ubiquitin ligase (HAKAI)

Organism: Brassica oleracea
Source: MapMan bin assignment (PLAZA 5.0)

Genes assigned to this bin (1):
- BolC9t60186H

Identifier: 16.5.8.1.2
Parent bin: RNA processing > RNA modification > mRNA methylation > adenosine N6-methylation
